Organism: Absidia glauca. Proteins placed by automatic annotation (unreviewed entries).

Sub-pathway: L-alpha-aminoadipate from 2-oxoglutarate
Step 1 of 5: homocitrate synthase (EC 2.3.3.14). Genes: ABSGL_02038.1 scaffold 2596 (A0A163J1M5), ABSGL_05575.1 scaffold 7186 (A0A168N6K7)
  acetyl-CoA + 2-oxoglutarate + H2O = (2R)-homocitrate + CoA + H(+) [RHEA:12929]
Step 3 of 5: homoaconitate hydratase (EC 4.2.1.36). Genes: ABSGL_08920.1 scaffold 10588 (A0A168PWF3)
  (2R,3S)-homoisocitrate = cis-homoaconitate + H2O [RHEA:15485]

Sub-pathway: L-lysine from L-alpha-aminoadipate (fungal route)
Step 1 of 3: L-aminoadipate-semialdehyde dehydrogenase (EC 1.2.1.31); L-2-aminoadipate reductase (EC 1.2.1.95). Genes: ABSGL_08886.1 scaffold 10451 (A0A163MB30)
  (S)-2-amino-6-oxohexanoate + NAD(+) + H2O = L-2-aminoadipate + NADH + 2 H(+) [RHEA:12308]
  (S)-2-amino-6-oxohexanoate + NADP(+) + H2O = L-2-aminoadipate + NADPH + 2 H(+) [RHEA:12304]
  (S)-2-amino-6-oxohexanoate + AMP + diphosphate + NADP(+) = L-2-aminoadipate + NADPH + ATP + H(+) [RHEA:46936]
Step 3 of 3: saccharopine dehydrogenase (NAD(+), L-lysine-forming) (EC 1.5.1.7). Genes: ABSGL_11391.1 scaffold 12295 (A0A163JYY5), ABSGL_09319.1 scaffold 11175 (A0A168Q431)
  L-saccharopine + NAD(+) + H2O = L-lysine + 2-oxoglutarate + NADH + H(+) [RHEA:12440]

Pathway: L-lysine biosynthesis via AAA pathway (amino-acid biosynthesis) in Absidia glauca.
